methyl indole-3-acetate interconversion

Organism: Cucumis melo
Source: MuskmelonCyc enzyme list, placed on PMN pathways by enzyme name (computationally predicted pathway/genome database)

Steps:
1. S-adenosyl-L-methionine + (indol-3-yl)acetate => methyl (indol-3-yl)acetate + S-adenosyl-L-homocysteine (EC 2.1.1.278; RXN-9825)
   enzyme: indole-3-acetate carboxyl methyltransferase, encoded by MELO3C013127.2
   follows step 2
2. methyl (indol-3-yl)acetate + H2O => H+ + (indol-3-yl)acetate + methanol (EC 3.1.1.1; RXN-10711)
   no enzyme is linked to this step in the database

Genes (1): MELO3C013127.2

Identifier: PWY-6303
Synonyms: MeIAA interconversion; Methyl IAA biosynthesis
Pathway class: Auxin Biosynthesis; Metabolite Interconversion
Linked pathways: (indol-3-yl)acetate -> indole-3-acetate biosynthesis II
Evidence in the reference record: experimental
References: PMID 16169896, 18467465

Summary (from the reference record of this pathway):
Indole-3-acetic acid (IAA) is an abundant form of the potent phytohormone auxin. It affects many aspects of plant growth and development and also participates in responses to biotic and abiotic stimuli [PMID 15749753, 18541211]. IAA can be conjugated to a number of small molecules, including sugars and amino acids and it can be modified with additional functional groups, including a methyl group. All of these additions, including methylation, can affect the biological activity and biochemical properties of this important hormone [PMID 15749753]. The biological relevance of methyl IAA (MeIAA) is still under investigation. The addition of a methyl group to IAA converts it from an acid to a nonpolar compound and should enable it to cross membranes more easily. [PMID 18467465]. Some experiments suggest that MeIAA is an inactive form of IAA [PMID 18467465]. On the other hand, several studies have shown that the exogenous application of MeIAA can cause auxin-like phenotypic changes in plants, and, in some cases, the phenotypes are even stronger than when IAA is applied directly [PMID 16169896, 17926040]. Therefore, if MeIAA is inactive, this suggests that plants must have adequate levels of MeIAA methylesterase activity to convert exogenously applied MeIAA to IAA. Endogenous MeIAA, like methyl salicylate [PMID 17916738], may be a transport form of the hormone that is moved from its site of production to a site of auxin activity and then transformed into active IAA by methylesterases [PMID 18467465]. MeIAA is difficult to detect in plants [PMID 16169896, 18467465], and this compound only accumulates at very low levels in Arabidopsis [PMID 18367217] however it has been observed in a number of plant species (catalogued in KNApSAcK). In addition, the phenotypic effects caused by changes the levels of IAMT or MES activity in plants argue that this pathway is important for normal plant growth and development [PMID 16169896, 18467465]. Additional work will be needed to clarify the biological role of MeIAA and to identify the taxonomic distribution of this pathway that can reversibly methylate an important regulator of plant growth, development, and environmental response. Please note: Neither MeIAA nor MeIAA methylesterase activity have been experimentally verified in Populus trichocarpa or Picea glauca even though both have active IAA methyltransferases [PMID 17499822, 19369216]. However, it seems likely that the back reaction occurs. Notably, Populus trichocarpa and other Picea species do have predicted proteins with high similarity to the MeIAA methylesterase from Arabidopsis.
